One subsystem of Gut microbiome atlas model msp_1120, a genome-scale metabolic model of unclassified Roseburia (metagenomic species pangenome msp_1120): 5 reactions.
The model file names no subsystems; reactions are grouped by the subsystem or pathway that their identifiers have in BiGG, VMH, KEGG or MetaCyc, so a group may be only a fragment of its pathway.

reaction | equation | compartment | EC | gene rule | PMID
N-Formylanthranilate amidohydrolase | H2O + Formylanthranilate <-> Formate + H+ + Anthranilate | cytosol | 3.5.1.9 | - | -
N-Formyl-L-kynurenine amidohydrolase | H2O + N-Formylkynurenine <-> Formate + H+ + L-Kynurenine | cytosol | 3.5.1.9 | - | -
Aryl-formylamine amidohydrolase | H2O + 5-Hydroxy-N-formylkynurenine <-> Formate + H+ + 5-Hydroxykynurenine | cytosol | 3.5.1.9 | - | -
Indole-3-acetaldehyde:NAD+ oxidoreductase | H2O + NAD + Indoleacetaldehyde -> NADH + 2 H+ + Indoleacetate | cytosol | 1.2.1.3 | - | -
5-Hydroxyindoleacetaldehyde:NAD+ oxidoreductase | H2O + NAD + 5-Hydroxyindoleacetaldehyde -> NADH + 2 H+ + 5-Hydroxyindoleacetate | cytosol | 1.2.1.3 | - | -

Subsystem: Tryptophan metabolism